Protein pupylation in Micromonospora inyonensis

Class: Protein modification. Proteins placed by automatic annotation (unreviewed entries).

Other members. Genes: pafA (GA0074694_5122, A0A1C6SGN0)
